UMP biosynthesis via salvage pathway in Buttiauxella agrestis ATCC 33320

Class: Pyrimidine metabolism. Proteins placed by automatic annotation (unreviewed entries).

Sub-pathway: UMP from uridine
Step 1 of 1: uridine/cytidine kinase (EC 2.7.1.48). Genes: udk (GBAG_2636, A0A085G9Y0)
  cytidine + ATP = CMP + ADP + H(+) [RHEA:24674]
  uridine + ATP = UMP + ADP + H(+) [RHEA:16825]

Sub-pathway: uracil from uridine (phosphorylase route)
Step 1 of 1: uridine phosphorylase (EC 2.4.2.3); pyrimidine-nucleoside phosphorylase (EC 2.4.2.2). Genes: udp (GBAG_0019, A0A085GMH9)
  uridine + phosphate = alpha-D-ribose 1-phosphate + uracil [RHEA:24388]

Sub-pathway: UMP from uracil
Step 1 of 1: uracil phosphoribosyltransferase (EC 2.4.2.9). Genes: upp (GBAG_3030, A0A085G7Q7)
  UMP + diphosphate = 5-phospho-alpha-D-ribose 1-diphosphate + uracil [RHEA:13017]
